Caprolactam degradation - Proteus mirabilis BB2000
KEGG pathway pmib00930
Organism: Proteus mirabilis BB2000 (Prokaryotes > Bacteria > Enterobacteria > Proteus)
Derived from the reference map by orthology, which does not show that the pathway is active here.
Class: Metabolism > Xenobiotics biodegradation and metabolism

Reactions:
- 5-Carboxy-2-pentenoyl-CoA => (3S)-3-Hydroxyadipyl-CoA. 5-Carboxy-2-pentenoyl-CoA + H2O <=> (3S)-3-Hydroxyadipyl-CoA (R06942, EC 4.2.1.17). Catalysed by 3-hydroxyacyl-CoA dehydrogenase / enoyl-CoA hydratase / 3-hydroxybutyryl-CoA epimerase: fadJ (BB2000_1913); 3-hydroxyacyl-CoA dehydrogenase / enoyl-CoA hydratase / 3-hydroxybutyryl-CoA epimerase / enoyl-CoA isomerase: fadB (BB2000_3552).
- (3S)-3-Hydroxyadipyl-CoA => 3-Oxoadipyl-CoA. (3S)-3-Hydroxyadipyl-CoA + NAD+ <=> 3-Oxoadipyl-CoA + NADH + H+ (R06941, EC 1.1.1.35). Catalysed by 3-hydroxyacyl-CoA dehydrogenase / enoyl-CoA hydratase / 3-hydroxybutyryl-CoA epimerase: fadJ; 3-hydroxyacyl-CoA dehydrogenase / enoyl-CoA hydratase / 3-hydroxybutyryl-CoA epimerase / enoyl-CoA isomerase: fadB.
